Spermidine biosynthesis in Pseudoalteromonas tunicata D2

Class: Amine and polyamine biosynthesis. Proteins placed by automatic annotation (unreviewed entries).

Sub-pathway: spermidine from putrescine
Step 1 of 1: spermidine synthase (EC 2.5.1.16). Genes: speE (PTD2_09973, A4CE87), speE (PTD2_09707, A4CFT4)
  S-adenosyl 3-(methylsulfanyl)propylamine + putrescine = S-methyl-5'-thioadenosine + spermidine + H(+) [RHEA:12721]
